NADH dehydrogenase in Roseivivax marinus TCYB24

Genome GCF_022410435.1 (Alphaproteobacteria); 15 of 15 orthologous groups present.

- NuoB, NADH:ubiquinone oxidoreductase 20 kD subunit (chain B) or related Fe-S oxidoreductase (COG0377; EC 7.1.1.2): LVO79_RS04135 (WP_043845925.1, 174 aa)
  a ubiquinone + NADH + 5 H(+)(in) = a ubiquinol + NAD(+) + 4 H(+)(out)
- NuoD, NADH:ubiquinone oxidoreductase 49 kD subunit (chain D) (COG0649; EC 7.1.1.2): LVO79_RS04145 (WP_092813482.1, 406 aa)
  a ubiquinone + NADH + 5 H(+)(in) = a ubiquinol + NAD(+) + 4 H(+)(out)
- NuoK, NADH:ubiquinone oxidoreductase subunit 11 or 4L (chain K) (COG0713; EC 7.1.1.2): LVO79_RS04240 (WP_043845953.1, 101 aa), LVO79_RS20240 (WP_043847595.1, 101 aa)
  a ubiquinone + NADH + 5 H(+)(in) = a ubiquinol + NAD(+) + 4 H(+)(out)
- NuoA, NADH:ubiquinone oxidoreductase subunit 3 (chain A) (COG0838; EC 7.1.1.2): LVO79_RS04130 (WP_043845923.1, 121 aa), LVO79_RS20220 (WP_240094522.1, 102 aa), LVO79_RS21200 (WP_240094681.1, 127 aa)
  a ubiquinone + NADH + 5 H(+)(in) = a ubiquinol + NAD(+) + 4 H(+)(out)
- NuoJ, NADH:ubiquinone oxidoreductase subunit 6 (chain J) (COG0839; EC 7.1.1.2): LVO79_RS04230 (WP_043845952.1, 200 aa), LVO79_RS20235 (WP_240094296.1, 300 aa), LVO79_RS21215 (WP_240094684.1, 298 aa)
  a ubiquinone + NADH + 5 H(+)(in) = a ubiquinol + NAD(+) + 4 H(+)(out)
- NuoC, NADH:ubiquinone oxidoreductase 27 kD subunit (chain C) (COG0852; EC 7.1.1.2): LVO79_RS04140 (WP_043845927.1, 203 aa)
  a ubiquinone + NADH + 5 H(+)(in) = a ubiquinol + NAD(+) + 4 H(+)(out)
- NuoH, NADH:ubiquinone oxidoreductase subunit 1 (chain H) (COG1005; EC 7.1.1.2): LVO79_RS04205 (WP_043845945.1, 345 aa), LVO79_RS20230 (WP_240094295.1, 300 aa), LVO79_RS21210 (WP_240094683.1, 300 aa)
  a ubiquinone + NADH + 5 H(+)(in) = a ubiquinol + NAD(+) + 4 H(+)(out)
- NuoN, NADH:ubiquinone oxidoreductase subunit 2 (chain N) (COG1007; EC 7.1.1.2): LVO79_RS04255 (WP_043845959.1, 480 aa), LVO79_RS20255 (WP_240094299.1, 465 aa)
  a ubiquinone + NADH + 5 H(+)(in) = a ubiquinol + NAD(+) + 4 H(+)(out)
- NuoM, NADH:ubiquinone oxidoreductase subunit 4 (chain M) (COG1008; EC 7.1.1.2): LVO79_RS04250 (WP_240093459.1, 520 aa), LVO79_RS20250 (WP_240094298.1, 493 aa)
  a ubiquinone + NADH + 5 H(+)(in) = a ubiquinol + NAD(+) + 4 H(+)(out)
- NuoL, Membrane H+-translocase/NADH:ubiquinone oxidoreductase subunit 5 (chain L)/Multisubunit Na+/H+ antiporter, MnhA subunit (COG1009; EC 7.1.1.2): LVO79_RS04245 (WP_240093458.1, 756 aa), LVO79_RS11345 (WP_092814804.1, 952 aa), LVO79_RS20245 (WP_240094297.1, 618 aa), LVO79_RS21225 (WP_240094685.1, 595 aa)
  a ubiquinone + NADH + 5 H(+)(in) = a ubiquinol + NAD(+) + 4 H(+)(out)
- NuoG, NADH dehydrogenase/NADH:ubiquinone oxidoreductase 75 kD subunit (chain G) (COG1034; EC 7.1.1.2): LVO79_RS04195 (WP_240093456.1, 676 aa)
  a ubiquinone + NADH + 5 H(+)(in) = a ubiquinol + NAD(+) + 4 H(+)(out)
- NuoI, Formate hydrogenlyase subunit 6/NADH:ubiquinone oxidoreductase 23 kD subunit (chain I) (COG1143; EC 7.1.1.2): LVO79_RS04215 (WP_092813443.1, 164 aa)
  a ubiquinone + NADH + 5 H(+)(in) = a ubiquinol + NAD(+) + 4 H(+)(out)
- NuoF, NADH:ubiquinone oxidoreductase, NADH-binding 51 kD subunit (chain F) (COG1894; EC 7.1.1.2): LVO79_RS02910 (WP_240093320.1, 562 aa), LVO79_RS04170 (WP_043845934.1, 427 aa)
  a ubiquinone + NADH + 5 H(+)(in) = a ubiquinol + NAD(+) + 4 H(+)(out)
- NuoE, NADH:ubiquinone oxidoreductase 24 kD subunit (chain E) (COG1905; EC 7.1.1.2): LVO79_RS02910 (WP_240093320.1, 562 aa)
  a ubiquinone + NADH + 5 H(+)(in) = a ubiquinol + NAD(+) + 4 H(+)(out)
- NDUFA12, NADH:ubiquinone oxidoreductase NDUFA12 subunit (Leigh syndrome) (COG3761): LVO79_RS03865 (WP_043845849.1, 127 aa)
